Sucrose metabolism in Bacillus pumilus SAFR-032

Class: Glycan biosynthesis. Proteins placed by automatic annotation (unreviewed entries).

Other members. Genes: BPUM_3451 (A8FIN4)
